Cysteine and methionine metabolism - Mycolicibacterium parafortuitum
KEGG pathway mpat00270
Organism: Mycolicibacterium parafortuitum (Prokaryotes > Bacteria > Actinomycetota > Mycolicibacterium)
Derived from the reference map by orthology, which does not show that the pathway is active here.
Only part of this genome's gene assignments is listed here.
Class: Metabolism > Amino acid metabolism

Methionine biosynthesis, aspartate => homoserine => methionine (module M00017, partly present)
Step 1: L-Aspartate => 4-Phospho-L-aspartate. ATP + L-Aspartate <=> ADP + 4-Phospho-L-aspartate (R00480, EC 2.7.2.4). Catalysed by aspartate kinase: ask (MPNTM1_01749).
Step 2: 4-Phospho-L-aspartate => L-Aspartate 4-semialdehyde. L-Aspartate 4-semialdehyde + Orthophosphate + NADP+ <=> 4-Phospho-L-aspartate + NADPH + H+ (R02291, EC 1.2.1.11). Catalysed by aspartate-semialdehyde dehydrogenase: asd (MPNTM1_01750).
Step 3: L-Aspartate 4-semialdehyde <=> L-Homoserine. Reaction R01773 or R01775.
Step 4: L-Homoserine <=> O-Succinyl-L-homoserine. Succinyl-CoA + L-Homoserine <=> CoA + O-Succinyl-L-homoserine (R01777, EC 2.3.1.46). Catalysed by homoserine O-acetyltransferase/O-succinyltransferase: MPNTM1_04059.
Step 5: O-Succinyl-L-homoserine => L-Cystathionine. Reaction R03260.
Step 6: From the product of step 3: L-Homoserine => O-Phospho-L-homoserine. ATP + L-Homoserine <=> ADP + O-Phospho-L-homoserine (R01771, EC 2.7.1.39). Catalysed by homoserine kinase: thrB (MPNTM1_02866).
Step 7: O-Phospho-L-homoserine => L-Cystathionine. Reaction R13363.
Step 8: L-Cystathionine => L-Homocysteine. Reaction R01286.
Step 9: L-Homocysteine => L-Methionine. 5-Methyltetrahydrofolate + L-Homocysteine <=> Tetrahydrofolate + L-Methionine (R00946, EC 2.1.1.13). Catalysed by 5-methyltetrahydrofolate--homocysteine methyltransferase: metH (MPNTM1_03533).

Methionine degradation (module M00035, partly present)
Step 1: L-Methionine => S-Adenosyl-L-methionine. Orthophosphate + Diphosphate + S-Adenosyl-L-methionine <=> ATP + L-Methionine + H2O (R00177, EC 2.5.1.6). Catalysed by S-adenosylmethionine synthetase: metK (MPNTM1_04348).
Step 2: S-Adenosyl-L-methionine => S-Adenosyl-L-homocysteine. Reaction R04858.
Step 3: S-Adenosyl-L-homocysteine => L-Homocysteine. S-Adenosyl-L-homocysteine + H2O <=> Adenosine + L-Homocysteine (R00192, EC 3.13.2.1). Catalysed by adenosylhomocysteinase: ahcY (MPNTM1_05467).
Step 4: L-Serine + L-Homocysteine => L-Cystathionine. Reaction R01290.

Further reactions
  5'-Methylthioadenosine => S-Methyl-5-thio-D-ribose 1-phosphate. 5'-Methylthioadenosine + Orthophosphate <=> Adenine + S-Methyl-5-thio-D-ribose 1-phosphate (R01402, EC 2.4.2.28). Catalysed by 5'-methylthioadenosine phosphorylase: mtnP (MPNTM1_00519).
  L-Homocysteine => L-Methionine. S-Methyl-L-methionine + L-Homocysteine <=> 2 L-Methionine (R11063, EC 2.1.1.10). Catalysed by homocysteine S-methyltransferase: mmuM (MPNTM1_03159).
  L-Homoserine => O-Acetyl-L-homoserine. Acetyl-CoA + L-Homoserine <=> CoA + O-Acetyl-L-homoserine (R01776, EC 2.3.1.31). Catalysed by homoserine O-acetyltransferase/O-succinyltransferase: MPNTM1_04059.
  2-Oxobutanoate <=> (S)-2-Aminobutanoate. (S)-2-Aminobutanoate + 2-Oxoglutarate <=> 2-Oxobutanoate + L-Glutamate (R10991, EC 2.6.1.42). Catalysed by branched-chain amino acid aminotransferase: ilvE (MPNTM1_03432).
  (S)-2-Aminobutanoate => gamma-L-Glutamyl-L-2-aminobutyrate. ATP + L-Glutamate + (S)-2-Aminobutanoate <=> ADP + Orthophosphate + gamma-L-Glutamyl-L-2-aminobutyrate (R10993, EC 6.3.2.2). Catalysed by glutamate---cysteine ligase: egtA (MPNTM1_01762).
  O-Succinyl-L-homoserine => L-Homocysteine. O-Succinyl-L-homoserine + Hydrogen sulfide <=> L-Homocysteine + Succinate (R01288, EC 2.5.1.-). Catalysed by O-succinylhomoserine sulfhydrylase: metZ (MPNTM1_00711).
  Mercaptopyruvate => 3-Mercaptolactate. 3-Mercaptolactate + NAD+ <=> Mercaptopyruvate + NADH + H+ (R03104, EC 1.1.1.27). Catalysed by L-lactate dehydrogenase: ldh (MPNTM1_00810).
  O-Phospho-L-serine <=> 3-Phosphonooxypyruvate. O-Phospho-L-serine + 2-Oxoglutarate <=> 3-Phosphonooxypyruvate + L-Glutamate (R04173, EC 2.6.1.52). Catalysed by phosphoserine aminotransferase: serC (MPNTM1_02242).
  (2R)-3-Sulfolactate <=> 3-Sulfopyruvate. (2R)-3-Sulfolactate + NAD+ <=> 3-Sulfopyruvate + NADH + H+ (R07136, EC 1.1.1.37). Catalysed by malate dehydrogenase: mdh (MPNTM1_03880).
